NAD biosynthesis in Ferrimonas balearica DSM 9799

Genome GCF_000148645.1 (Gammaproteobacteria); 6 of 9 orthologous groups present.

- NadB, Aspartate oxidase (COG0029; EC 1.4.3.16): FBAL_RS00375 (WP_013343588.1, 500 aa), FBAL_RS03730 (WP_013344240.1, 536 aa), FBAL_RS07875 (WP_013345060.1, 500 aa), FBAL_RS16075 (WP_013346643.1, 519 aa)
- NadA, Quinolinate synthase (COG0379; EC 2.5.1.72): FBAL_RS11940 (WP_013345847.1, 354 aa)
- NadC, Nicotinate-nucleotide pyrophosphorylase (COG0157; EC 2.4.2.19): FBAL_RS01925 (WP_013343885.1, 285 aa)
- NadD, Nicotinate mononucleotide adenylyltransferase (COG1057; EC 2.7.7.18): FBAL_RS04250 (WP_013344337.1, 222 aa)
- NadE, NAD+ synthase (COG0171; EC 6.3.1.5): FBAL_RS04090 (WP_013344309.1, 539 aa)
- PncC, Nicotinamide mononucleotide deamidase (COG1546; EC 3.5.1.42): FBAL_RS01635 (WP_013343827.1, 429 aa)
Not found in this genome: PncB (COG1488), NadR (COG1056), NadR3 (COG3172)
